Organism: Hordeum vulgare
Source: MapMan bin assignment (PLAZA 5.0)

Genes assigned to this bin (4):
Horvu_MOREX_2H01G178900 Horvu_MOREX_5H01G105200 Horvu_MOREX_5H01G111000 Horvu_MOREX_5H01G566300

MapMan bin: Cell cycle organisation > cytokinesis > phragmoplast microtubule organization > phragmoplast integrity regulator (Kinesin-12)
Identifier: 13.4.3.7
Parent bin: Cell cycle organisation > cytokinesis > phragmoplast microtubule organization
